# Pyruvate metabolism - Domibacillus sp. DTU_2020_1001157_1_SI_ALB_TIR_016
KEGG pathway dom00620
Organism: Domibacillus sp. DTU_2020_1001157_1_SI_ALB_TIR_016 (Prokaryotes > Bacteria > Bacilli > Domibacillus)
The steps and any description are KEGG's general ones. This genome's genes are matched to them by orthology.
Class: Metabolism > Carbohydrate metabolism

## Pyruvate oxidation, pyruvate => acetyl-CoA (module M00307, complete in this genome)
(1) Pyruvate + Thiamin diphosphate => 2-(alpha-Hydroxyethyl)thiamine diphosphate. Pyruvate + Thiamin diphosphate <=> 2-(alpha-Hydroxyethyl)thiamine diphosphate + CO2 (R00014, EC 1.2.4.1). Catalysed by pyruvate dehydrogenase E1 component subunit alpha: pdhA (RRU94_20310); pyruvate dehydrogenase E1 component subunit beta: RRU94_20305.
(2) 2-(alpha-Hydroxyethyl)thiamine diphosphate + Enzyme N6-(lipoyl)lysine <=> [Dihydrolipoyllysine-residue acetyltransferase] S-acetyldihydrolipoyllysine + Thiamin diphosphate (R03270, EC 1.2.4.1). Catalysed by pyruvate dehydrogenase E1 component subunit alpha: pdhA; pyruvate dehydrogenase E1 component subunit beta: RRU94_20305.
(3) [Dihydrolipoyllysine-residue acetyltransferase] S-acetyldihydrolipoyllysine <=> Acetyl-CoA + Enzyme N6-(dihydrolipoyl)lysine. Acetyl-CoA + Enzyme N6-(dihydrolipoyl)lysine <=> CoA + [Dihydrolipoyllysine-residue acetyltransferase] S-acetyldihydrolipoyllysine (R02569, EC 2.3.1.12). Catalysed by pyruvate dehydrogenase E2 component (dihydrolipoyllysine-residue acetyltransferase): RRU94_09385, RRU94_10780, RRU94_20300.
  Alternative to steps 1-3: Pyruvate => Acetyl-CoA. Pyruvate + CoA + NAD+ <=> Acetyl-CoA + CO2 + NADH + H+ (R00209, EC 1.2.1.104). Catalysed by pyruvate dehydrogenase E1 component subunit alpha: pdhA; pyruvate dehydrogenase E1 component subunit beta: RRU94_20305; dihydrolipoyl dehydrogenase: lpdA (RRU94_09390), lpdA (RRU94_14750), lpdA (RRU94_20295); pyruvate dehydrogenase E2 component (dihydrolipoyllysine-residue acetyltransferase): RRU94_09385, RRU94_10780, RRU94_20300. Alternatively: 2 Reduced ferredoxin + Acetyl-CoA + CO2 + 2 H+ <=> 2 Oxidized ferredoxin + Pyruvate + CoA (R01196, EC 1.2.7.11). Catalysed by 2-oxoglutarate/2-oxoacid ferredoxin oxidoreductase subunit alpha: RRU94_19250; 2-oxoglutarate/2-oxoacid ferredoxin oxidoreductase subunit beta: RRU94_19245.
(4) Enzyme N6-(dihydrolipoyl)lysine <=> Enzyme N6-(lipoyl)lysine. Enzyme N6-(dihydrolipoyl)lysine + NAD+ <=> Enzyme N6-(lipoyl)lysine + NADH + H+ (R07618, EC 1.8.1.4). Catalysed by dihydrolipoyl dehydrogenase: lpdA.

## Phosphate acetyltransferase-acetate kinase pathway, acetyl-CoA => acetate (module M00579, complete in this genome)
(1) Acetyl-CoA <=> Acetyl phosphate. Acetyl-CoA + Orthophosphate <=> CoA + Acetyl phosphate (R00230, EC 2.3.1.8). Catalysed by putative phosphotransacetylase: RRU94_09200.
(2) Acetyl phosphate <=> Acetate. ATP + Acetate <=> ADP + Acetyl phosphate (R00315, EC 2.7.2.1). Catalysed by acetate kinase: RRU94_16085.

## Further reactions
  Oxaloacetate <=> (S)-Malate. (S)-Malate + NAD+ <=> Oxaloacetate + NADH + H+ (R00342, EC 1.1.1.37). Catalysed by malate dehydrogenase: mdh (RRU94_13355).
  Phosphoenolpyruvate => Pyruvate. ATP + Pyruvate <=> ADP + Phosphoenolpyruvate (R00200, EC 2.7.1.40). Catalysed by pyruvate kinase: pyk (RRU94_13325).
  Acetyl phosphate => Acetate. Acetyl phosphate + H2O <=> Acetate + Orthophosphate (R00317, EC 3.6.1.7). Catalysed by acylphosphatase: RRU94_24690.
  Acetate <=> Acetyl adenylate. ATP + Acetate <=> Diphosphate + Acetyl adenylate (R00316, EC 6.2.1.1). Catalysed by acetyl-CoA synthetase: RRU94_04700, acsA (RRU94_13190).
  Acetyl adenylate <=> Acetyl-CoA. Acetyl adenylate + CoA <=> AMP + Acetyl-CoA (R00236, EC 6.2.1.1). Catalysed by acetyl-CoA synthetase: RRU94_04700, acsA.
  Acetyl-CoA => Acetoacetyl-CoA. 2 Acetyl-CoA <=> CoA + Acetoacetyl-CoA (R00238, EC 2.3.1.9). Catalysed by acetyl-CoA C-acetyltransferase: RRU94_04740, RRU94_16525.
  Acetyl-CoA => (S)-Malate. (S)-Malate + CoA <=> Acetyl-CoA + H2O + Glyoxylate (R00472, EC 2.3.3.9). Catalysed by malate synthase: RRU94_20750.
  (S)-Malate <=> Pyruvate. (S)-Malate + NAD+ <=> Pyruvate + CO2 + NADH + H+ (R00214, EC 1.1.1.38). Catalysed by malate dehydrogenase (oxaloacetate-decarboxylating): RRU94_24705, RRU94_00045, RRU94_08665, RRU94_13300, RRU94_20530.
  Pyruvate => Oxaloacetate. ATP + Pyruvate + HCO3- <=> ADP + Orthophosphate + Oxaloacetate (R00344, EC 6.4.1.1). Catalysed by pyruvate carboxylase: pyc (RRU94_20205).
  Acetate <=> Acetyl-CoA. Succinyl-CoA + Acetate <=> Acetyl-CoA + Succinate (R10343, EC 2.8.3.18). Catalysed by succinyl-CoA:acetate CoA-transferase: RRU94_09580.
  Acetyl-CoA => Malonyl-CoA. ATP + Acetyl-CoA + HCO3- <=> ADP + Orthophosphate + Malonyl-CoA (R00742, EC 6.4.1.2). Catalysed by acetyl-CoA carboxylase, biotin carboxylase subunit: accC (RRU94_14660), RRU94_16740, accC (RRU94_22305); acetyl-CoA carboxylase carboxyl transferase subunit alpha: accA (RRU94_13315); acetyl-CoA carboxylase carboxyl transferase subunit beta: accD (RRU94_13310); acetyl-CoA carboxylase biotin carboxyl carrier protein: accB (RRU94_14655), RRU94_16745, accB (RRU94_22310).
  Acetyl-CoA <=> Acetate. Acetyl-CoA + Propanoate <=> Acetate + Propanoyl-CoA (R00928, EC 2.8.3.1). Catalysed by propionate CoA-transferase: RRU94_18850.
  Acetyl-CoA => alpha-Isopropylmalate. alpha-Isopropylmalate + CoA <=> Acetyl-CoA + 3-Methyl-2-oxobutanoic acid + H2O (R01213, EC 2.3.3.13). Catalysed by 2-isopropylmalate synthase: RRU94_12030.
  Oxaloacetate <=> Phosphoenolpyruvate. ATP + Oxaloacetate <=> ADP + Phosphoenolpyruvate + CO2 (R00341, EC 4.1.1.49). Catalysed by phosphoenolpyruvate carboxykinase (ATP): pckA (RRU94_13000).
  Phosphoenolpyruvate => Pyruvate. Nucleoside triphosphate + Pyruvate <=> NDP + Phosphoenolpyruvate (R02320, EC 2.7.1.40). Catalysed by pyruvate kinase: pyk.
  (S)-Malate <=> Fumarate. (S)-Malate <=> Fumarate + H2O (R01082, EC 4.2.1.2). Catalysed by fumarate hydratase, class I: RRU94_21970; fumarate hydratase subunit alpha: RRU94_01735; fumarate hydratase subunit beta: RRU94_01730; fumarate hydratase, class II: fumC (RRU94_21615).
  (S)-Malate <=> Oxaloacetate. (S)-Malate + FAD <=> Oxaloacetate + FADH2 (R01257, EC 1.1.5.4). Catalysed by malate dehydrogenase (quinone): RRU94_00930, RRU94_05720.
  (S)-Lactate <=> Pyruvate. (S)-Lactate + NAD+ <=> Pyruvate + NADH + H+ (R00703, EC 1.1.1.27). Catalysed by L-lactate dehydrogenase: RRU94_24660, RRU94_08730.
  Ethanol <=> Acetaldehyde. Ethanol + NADP+ <=> Acetaldehyde + NADPH + H+ (R00746, EC 1.1.1.2). Catalysed by alcohol dehydrogenase (NADP+): RRU94_01000.
  Acetaldehyde <=> Acetate. Acetaldehyde + NADP+ + H2O <=> Acetate + NADPH + H+ (R00711, EC 1.2.1.-). Catalysed by aldehyde dehydrogenase: adh (RRU94_16315).
  Ethanol <=> Acetaldehyde. Ethanol + NAD+ <=> Acetaldehyde + NADH + H+ (R00754, EC 1.1.1.1). Catalysed by S-(hydroxymethyl)glutathione dehydrogenase / alcohol dehydrogenase: RRU94_24170, RRU94_18735, RRU94_22230; alcohol dehydrogenase, propanol-preferring: adhP (RRU94_16310).
  (R)-S-Lactoylglutathione => (R)-Lactate. (R)-S-Lactoylglutathione + H2O <=> Glutathione + (R)-Lactate (R01736, EC 3.1.2.6). Catalysed by hydroxyacylglutathione hydrolase: RRU94_14495, RRU94_18355.
  Methylglyoxal <=> (S)-Lactaldehyde. (S)-Lactaldehyde + NADP+ <=> Methylglyoxal + NADPH + H+ (R02260, EC 1.1.1.283). Catalysed by methylglyoxal/glyoxal reductase: RRU94_24920.
  (R)-S-Lactoylglutathione <=> Methylglyoxal. (R)-S-Lactoylglutathione <=> Glutathione + Methylglyoxal (R02530, EC 4.4.1.5). Catalysed by lactoylglutathione lyase: RRU94_23730, RRU94_04660, RRU94_06565.

## Other genes on the map
  RRU94_08950: D-glycerate dehydrogenase [K00090; EC 1.1.1.79, 1.1.1.81, 1.1.1.215]

## Compounds on the reference map, across all species
Pyruvate; Acetyl-CoA; Acetate; Oxaloacetate; Succinate; Formate; Thiamin diphosphate; Phosphoenolpyruvate; Malonyl-CoA; Acetaldehyde; Fumarate; (S)-Malate; (S)-Lactate; Acetyl phosphate; (R)-Lactate; Acetoacetyl-CoA; (S)-Lactaldehyde; Ethanol; Methylglyoxal; (R)-Lactaldehyde; (R)-2-Hydroxybutane-1,2,4-tricarboxylate; (R)-2-Ethylmalate; alpha-Isopropylmalate; Acetylenedicarboxylate; (R)-S-Lactoylglutathione; 2-Hydroxyethylenedicarboxylate; 2-(alpha-Hydroxyethyl)thiamine diphosphate; Acetyl adenylate; 2-Propylmalate; Enzyme N6-(lipoyl)lysine; Enzyme N6-(dihydrolipoyl)lysine; [Dihydrolipoyllysine-residue acetyltransferase] S-acetyldihydrolipoyllysine

## Modules complete in this genome
  Phosphate acetyltransferase-acetate kinase pathway, acetyl-CoA => acetate (M00579)
  Pyruvate oxidation, pyruvate => acetyl-CoA (M00307)

## Related pathways
  Glycolysis / Gluconeogenesis; Citrate cycle (TCA cycle); Fatty acid biosynthesis; Alanine, aspartate and glutamate metabolism; Glycine, serine and threonine metabolism; Valine, leucine and isoleucine biosynthesis; Lysine biosynthesis; Glyoxylate and dicarboxylate metabolism; Propanoate metabolism; Butanoate metabolism; Nicotinate and nicotinamide metabolism
